Prephenate biosynthesis in Mycobacterium adipatum

Class: Metabolic intermediate biosynthesis. Proteins placed by automatic annotation (unreviewed entries).

Sub-pathway: prephenate from chorismate
Step 1 of 1: chorismate mutase (EC 5.4.99.5). Genes: A7U43_21545 (A0A172UQT7)
  chorismate = prephenate [RHEA:13897]
